One subsystem of Flavobacterium_frigidarium_S26_bc22_testmultiplegenomes (TheMEMOLab/SalmonMicrobialGenomeAtlas_SMGA), a genome-scale metabolic model of Flavobacterium frigidarium: 13 reactions and 11 genes.

- N6-(1,2-Dicarboxyethyl)-AMP <-> AMP + Fumarate in the cytosol. adenylsuccinate lyase (EC 4.3.2.2), encoded by Flavobacterium_frigidarium_S26_bc22__testmultiplegenomes.RAST.CDS.2563 or Flavobacterium_frigidarium_S26_bc22__testmultiplegenomes.RAST.CDS.2563.
- (S)-2-[5-Amino-1-(5-phospho-D-ribosyl)imidazole-4-carboxamido]succinate <-> 5-Amino-1-(5-Phospho-D-ribosyl)imidazole-4-carboxamide + Fumarate in the cytosol. adenylosuccinate lyase (EC 4.3.2.2), encoded by Flavobacterium_frigidarium_S26_bc22__testmultiplegenomes.RAST.CDS.2563.
- 10-Formyltetrahydrofolate + 5-Amino-1-(5-Phospho-D-ribosyl)imidazole-4-carboxamide <-> 5-Formamido-1-(5-phospho-D-ribosyl)imidazole-4-carboxamide + 5,6,7,8-Tetrahydrofolate in the cytosol. Phosphoribosylaminoimidazolecarboxamide Formyltransferase (EC 2.1.2.3), encoded by Flavobacterium_frigidarium_S26_bc22__testmultiplegenomes.RAST.CDS.1263.
- H2O + IMP <-> 5-Formamido-1-(5-phospho-D-ribosyl)imidazole-4-carboxamide in the cytosol. IMP Cyclohydrolase (EC 2.1.2.3, 3.5.4.10), encoded by Flavobacterium_frigidarium_S26_bc22__testmultiplegenomes.RAST.CDS.1263.
- 5-Amino-4-imidazolecarboxyamide + 5-Phospho-alpha-D-ribose 1-diphosphate -> 5-Amino-1-(5-Phospho-D-ribosyl)imidazole-4-carboxamide + H+ + Diphosphate in the cytosol. 1-(5-Phosphoribosyl)-5-amino-4-imidazolecarboxamide:pyrophosphate phosphoribosyltransferase, encoded by Flavobacterium_frigidarium_S26_bc22__testmultiplegenomes.RAST.CDS.3038.
- 5-amino-1-(5-phospho-D-ribosyl)imidazole-4-carboxylate <-> 5-phosphoribosyl-5-carboxyaminoimidazole in the cytosol. phosphoribosylaminoimidazole carboxylase (mutase rxn) (EC 5.4.99.18), encoded by Flavobacterium_frigidarium_S26_bc22__testmultiplegenomes.RAST.CDS.1154.
- L-glutamine + H2O + 5-Phospho-alpha-D-ribose 1-diphosphate -> L-glutamate + Diphosphate + 5-Phospho-beta-D-ribosylamine in the cytosol. Glutamine Phosphoribosyldiphosphate Amidotransferase (EC 2.4.2.14), encoded by Flavobacterium_frigidarium_S26_bc22__testmultiplegenomes.RAST.CDS.1863.
- ATP + Glycine + 5-Phospho-beta-D-ribosylamine -> ADP + N1-(5-Phospho-D-ribosyl)glycinamide + H+ + phosphate in the cytosol. phosphoribosylglycinamide synthetase, encoded by Flavobacterium_frigidarium_S26_bc22__testmultiplegenomes.RAST.CDS.1701.
- 10-Formyltetrahydrofolate + N1-(5-Phospho-D-ribosyl)glycinamide -> N2-Formyl-N1-(5-phospho-D-ribosyl)glycinamide + H+ + 5,6,7,8-Tetrahydrofolate in the cytosol. phosphoribosylglycinamide formyltransferase, irreversible, encoded by Flavobacterium_frigidarium_S26_bc22__testmultiplegenomes.RAST.CDS.1859.
- ATP + N2-Formyl-N1-(5-phospho-D-ribosyl)glycinamide + L-glutamine + H2O -> ADP + 2-(Formamido)-N1-(5-phospho-D-ribosyl)acetamidine + L-glutamate + H+ + phosphate in the cytosol. Phosphoribosylformylglycinamidine Synthase (EC 6.3.5.3), encoded by Flavobacterium_frigidarium_S26_bc22__testmultiplegenomes.RAST.CDS.683 and Flavobacterium_frigidarium_S26_bc22__testmultiplegenomes.RAST.CDS.683.
- ATP + 2-(Formamido)-N1-(5-phospho-D-ribosyl)acetamidine -> ADP + 5-amino-1-(5-phospho-D-ribosyl)imidazole + 2 H+ + phosphate in the cytosol. phosphoribosylaminoimidazole synthase (EC 6.3.3.1), encoded by Flavobacterium_frigidarium_S26_bc22__testmultiplegenomes.RAST.CDS.791.
- 5-amino-1-(5-phospho-D-ribosyl)imidazole + ATP + Bicarbonate -> 5-phosphoribosyl-5-carboxyaminoimidazole + ADP + H+ + phosphate in the cytosol. phosphoribosylaminoimidazole carboxylase (EC 6.3.4.18), encoded by Flavobacterium_frigidarium_S26_bc22__testmultiplegenomes.RAST.CDS.1153.
- 5-amino-1-(5-phospho-D-ribosyl)imidazole-4-carboxylate + L-aspartate + ATP -> (S)-2-[5-Amino-1-(5-phospho-D-ribosyl)imidazole-4-carboxamido]succinate + ADP + H+ + phosphate in the cytosol. phosphoribosylaminoimidazolesuccinocarboxamide synthase (EC 6.3.2.6), encoded by Flavobacterium_frigidarium_S26_bc22__testmultiplegenomes.RAST.CDS.1404.

Genes: Flavobacterium_frigidarium_S26_bc22__testmultiplegenomes.RAST.CDS.2563, Flavobacterium_frigidarium_S26_bc22__testmultiplegenomes.RAST.CDS.3038, Flavobacterium_frigidarium_S26_bc22__testmultiplegenomes.RAST.CDS.1263, Flavobacterium_frigidarium_S26_bc22__testmultiplegenomes.RAST.CDS.1153, Flavobacterium_frigidarium_S26_bc22__testmultiplegenomes.RAST.CDS.1154, Flavobacterium_frigidarium_S26_bc22__testmultiplegenomes.RAST.CDS.1859, Flavobacterium_frigidarium_S26_bc22__testmultiplegenomes.RAST.CDS.1863, Flavobacterium_frigidarium_S26_bc22__testmultiplegenomes.RAST.CDS.1701, Flavobacterium_frigidarium_S26_bc22__testmultiplegenomes.RAST.CDS.791, Flavobacterium_frigidarium_S26_bc22__testmultiplegenomes.RAST.CDS.1404, Flavobacterium_frigidarium_S26_bc22__testmultiplegenomes.RAST.CDS.683

Subsystem: Purine synthesis